# Arginine and proline metabolism - Plasmodium chabaudi
KEGG pathway pcb00330
Organism: Plasmodium chabaudi (Eukaryotes > Protists > Alveolates > Apicomplexans)
Genes are placed on KEGG's reference pathway by orthology. The organism may not use every step.
Class: Metabolism > Amino acid metabolism

## Proline metabolism (module M00972, partly present)
1. L-Ornithine <=> L-Glutamate 5-semialdehyde. L-Ornithine + 2-Oxoglutarate <=> L-Glutamate 5-semialdehyde + L-Glutamate (R00667, EC 2.6.1.13). Catalysed by ornithine--oxo-acid transaminase: PCHAS_0108000.
2. L-Glutamate 5-semialdehyde <=> (S)-1-Pyrroline-5-carboxylate. L-Glutamate 5-semialdehyde <=> (S)-1-Pyrroline-5-carboxylate + H2O (R03314). Non-enzymatic.
3. (S)-1-Pyrroline-5-carboxylate <=> L-Proline. L-Proline + NAD+ <=> (S)-1-Pyrroline-5-carboxylate + NADH + H+ (R01248, EC 1.5.1.2). Catalysed by pyrroline-5-carboxylate reductase: PCHAS_1133700. Alternatively: L-Proline + NADP+ <=> (S)-1-Pyrroline-5-carboxylate + NADPH + H+ (R01251, EC 1.5.1.2). Catalysed by pyrroline-5-carboxylate reductase: PCHAS_1133700.
4. L-Proline => (S)-1-Pyrroline-5-carboxylate. Reaction R01253. No gene is listed for this step.

## Further reactions
  S-Adenosylmethioninamine + Putrescine => Spermidine. S-Adenosylmethioninamine + Putrescine <=> 5'-Methylthioadenosine + Spermidine (R01920, EC 2.5.1.16). Catalysed by spermidine synthase: PCHAS_0925100.
  L-Arginine => L-Ornithine. L-Arginine + H2O <=> L-Ornithine + Urea (R00551, EC 3.5.3.1). Catalysed by arginase: PCHAS_0415700.
  L-1-Pyrroline-3-hydroxy-5-carboxylate => Hydroxyproline. Hydroxyproline + NAD+ <=> L-1-Pyrroline-3-hydroxy-5-carboxylate + NADH + H+ (R03291, EC 1.5.1.2). Catalysed by pyrroline-5-carboxylate reductase: PCHAS_1133700.
  L-1-Pyrroline-3-hydroxy-5-carboxylate => Hydroxyproline. Hydroxyproline + NADP+ <=> L-1-Pyrroline-3-hydroxy-5-carboxylate + NADPH + H+ (R03293, EC 1.5.1.2). Catalysed by pyrroline-5-carboxylate reductase: PCHAS_1133700.
  L-erythro-4-Hydroxyglutamate => (4R)-4-Hydroxy-2-oxoglutarate. L-erythro-4-Hydroxyglutamate + 2-Oxoglutarate <=> (4R)-4-Hydroxy-2-oxoglutarate + L-Glutamate (R05052, EC 2.6.1.1). Catalysed by aspartate aminotransferase, mitochondrial: PCHAS_0304500.

## Compounds on the reference map, across all species
Peptide; S-Adenosyl-L-methionine; Pyruvate; L-Glutamate; Glyoxylate; L-Arginine; L-Ornithine; Urea; Putrescine; L-Proline; Agmatine; Sarcosine; p-Coumaroyl-CoA; Creatine; Spermidine; 4-Aminobutanoate; Feruloyl-CoA; 5-Aminopentanoate; N-Carbamoylputrescine; L-Aspartate 4-semialdehyde; Nitric oxide; 4-Aminobutyraldehyde; Guanidinoacetate; Spermine; D-Proline; Creatinine; Homocarnosine; 1,3-Diaminopropane; 4-Guanidinobutanoate; N-Carbamoylsarcosine; 5-Amino-2-oxopentanoic acid; S-Adenosylmethioninamine; Hydroxyproline; L-Glutamate 5-semialdehyde; N-Acetyl-L-glutamate 5-semialdehyde; Nopaline; Phosphocreatine; N-Methylhydantoin; 4-Guanidinobutanal; N-Acetylputrescine; 4-Acetamidobutanoate; 4-Guanidinobutanamide; Phosphoguanidinoacetate; L-Glutamyl 5-phosphate; N2-Succinyl-L-arginine; Norspermidine; N2-Succinyl-L-ornithine; 1-Pyrroline-2-carboxylate; 5-Guanidino-2-oxopentanoate; (S)-1-Pyrroline-5-carboxylate; Octopine; L-1-Pyrroline-3-hydroxy-5-carboxylate; trans-3-Hydroxy-L-proline; N-Succinyl-L-glutamate; N-Succinyl-L-glutamate 5-semialdehyde; N(omega)-Hydroxyarginine; N4-Acetylaminobutanal; L-4-Hydroxyglutamate semialdehyde; L-Arginine phosphate; (4R)-4-Hydroxy-2-oxoglutarate; L-erythro-4-Hydroxyglutamate; Feruloylputrescine; gamma-L-Glutamylputrescine; gamma-Glutamyl-gamma-aminobutyraldehyde; 4-(L-gamma-Glutamylamino)butanoate; Carboxyspermidine; Carboxynorspermidine; p-Coumaroylputrescine; cis-3-Hydroxy-L-proline; N1-(3-Aminopropyl)agmatine; N1-[(S)-3-amino-3-carboxypropyl]agmatine

## Related pathways
  Citrate cycle (TCA cycle); Arginine biosynthesis; Alanine, aspartate and glutamate metabolism; Glycine, serine and threonine metabolism; Cysteine and methionine metabolism; Lysine degradation; Glutathione metabolism; Glyoxylate and dicarboxylate metabolism; Pantothenate and CoA biosynthesis
